Myo-inositol degradation into D-glucuronate in Coniosporium apollinis CBS 100218

Class: Polyol metabolism. Proteins placed by automatic annotation (unreviewed entries).

Sub-pathway: D-glucuronate from myo-inositol
Step 1 of 1: inositol oxygenase (EC 1.13.99.1). Genes: W97_07102 (R7Z106)
  myo-inositol + O2 = D-glucuronate + H2O + H(+) [RHEA:23696]
